cyclic electron flow

Organism: Arabidopsis halleri
Source: AhalleriCyc enzyme list, placed on PMN pathways by enzyme name (computationally predicted pathway/genome database)

Identifier: PWY-8270
Pathway class: Electron Transfer Chains; Photosynthesis
Expected taxonomic range: Cyanobacteriota; Dictyochophyceae; Glaucocystophyceae; Chlorarachniophyceae; Raphidophyceae; Eustigmatophyceae; Dinophyceae; Chromerida; Bacillariophyta; Cryptophyta; Haptophyceae; Xanthophyceae; Chlorophyta; Euglenozoa; Rhodophyta; Phaeophyceae; Chrysophyceae; Bacteria; Viridiplantae

Summary (from the reference record of this pathway):
The aerobic photosynthesis pathway generates two main products: proton motive force (which is translated to ATP production by ATP synthase) and NADPH. When the ATP supply drops and the level of NADPH rises, plant chloroplasts and cyanobacteria can shift to an alternative pathway that bypasses photosystem II, called "cyclic electron flow". In this pathway the electrons generated by photosystem I are transferred to ferredoxin, just like they are in regular photosynthesis. However, instead of transferring those electrons to EC 1.18.1.2, which results in NADPH production, the ferredoxin transfers the electrons to the NDH-1 complex, which returns them to the plastoquinone pool. Plastoquinol delivers the elelctrons to EC 7.1.1.6 (known better as the cytochrome b6f complex), which generates proton motive force due to the Q-cycle and transfers the electrons to plastocyanin. Plastocyanin delivers the electron back to photosystem I, closing the cycle. The truncated cycle bypasses NADPH production, but generates ATP due to the proton motive force generated by EC 7.1.1.6.

Reaction steps:
1. hν [cytosol] + a reduced plastocyanin [in] + an oxidized ferredoxin [iron-sulfur] cluster [out] => an oxidized plastocyanin [in] + a reduced ferredoxin [iron-sulfur] cluster [out] (EC 1.97.1.12; RXN-15479)
   enzyme: photosystem I, encoded by Ah3G40730, Ah8G31400, Ah3U00450, Ah46U00100, Ah6G41320, Ah13U00220, Ah13U00230, Ah7G11900, Ah1G08930, Ah1G35050, Ah1G36430, Ah4G36530, Ah3G19200, Ah8G09680, Ah1G54350
   follows step 3
2. 2 reduced ferredoxin [iron-sulfur] cluster [out] + 6 H+ [out] + a plastoquinone => 4 H+ + 2 oxidized ferredoxin [iron-sulfur] cluster [out] + a plastoquinol (EC 7.1.1.10; RXN-22408)
   no enzyme is linked to this step in the database
3. a plastoquinol + 2 oxidized plastocyanin [in] + 2 H+ [out] => a plastoquinone + 4 H+ [in] + 2 reduced plastocyanin [in] (EC 7.1.1.6; PLASTOQUINOL--PLASTOCYANIN-REDUCTASE-RXN)
   enzyme: plastoquinol-plastocyanin reductase, encoded by Ah6G40760, Ah13U00090, Ah13U00430

Genes (18): Ah3G40730, Ah8G31400, Ah3U00450, Ah46U00100, Ah6G41320, Ah13U00220, Ah13U00230, Ah7G11900, Ah1G08930, Ah1G35050, Ah1G36430, Ah4G36530, Ah3G19200, Ah8G09680, Ah1G54350, Ah6G40760, Ah13U00090, Ah13U00430
